Glutathione metabolism in Bos grunniens

Class: Sulfur metabolism. Proteins placed by automatic annotation (unreviewed entries).

Member: gamma-glutamyltransferase (EC 2.3.2.2); glutathione gamma-glutamate hydrolase (EC 3.4.19.13). Genes: GGT7 (A0A8B9X0H9)
  an N-terminal (5-L-glutamyl)-[peptide] + an alpha-amino acid = 5-L-glutamyl amino acid + an N-terminal L-alpha-aminoacyl-[peptide] [RHEA:23904]
  glutathione + H2O = L-cysteinylglycine + L-glutamate [RHEA:28807]
  an S-substituted glutathione + H2O = an S-substituted L-cysteinylglycine + L-glutamate [RHEA:59468]
Member: glutathione gamma-glutamate hydrolase (EC 3.4.19.13); gamma-glutamyltransferase (EC 2.3.2.2). Genes: GGT7 (A0A8B9WXI3)
  glutathione + H2O = L-cysteinylglycine + L-glutamate [RHEA:28807]
  an N-terminal (5-L-glutamyl)-[peptide] + an alpha-amino acid = 5-L-glutamyl amino acid + an N-terminal L-alpha-aminoacyl-[peptide] [RHEA:23904]
  an S-substituted glutathione + H2O = an S-substituted L-cysteinylglycine + L-glutamate [RHEA:59468]
Member: glutathione gamma-glutamate hydrolase (EC 3.4.19.13); gamma-glutamyltransferase (EC 2.3.2.2); leukotriene-C4 hydrolase (EC 3.4.19.14). Genes: GGT5 (A0A8B9YEN2)
  glutathione + H2O = L-cysteinylglycine + L-glutamate [RHEA:28807]
  an S-substituted glutathione + H2O = an S-substituted L-cysteinylglycine + L-glutamate [RHEA:59468]
  an N-terminal (5-L-glutamyl)-[peptide] + an alpha-amino acid = 5-L-glutamyl amino acid + an N-terminal L-alpha-aminoacyl-[peptide] [RHEA:23904]
  leukotriene C4 + H2O = leukotriene D4 + L-glutamate [RHEA:31563]
  S-[(2E,6E,10E)-geranylgeranyl]-L-glutathione + H2O = S-[(2E,6E,10E)-geranylgeranyl]-L-cysteinylglycine + L-glutamate [RHEA:65120]
Member: glutathione gamma-glutamate hydrolase (EC 3.4.19.13); gamma-glutamyltransferase (EC 2.3.2.2). Genes: ENSBGRG00000022972.1 (A0A8B9YH13)
  an S-substituted glutathione + H2O = an S-substituted L-cysteinylglycine + L-glutamate [RHEA:59468]
  an N-terminal (5-L-glutamyl)-[peptide] + an alpha-amino acid = 5-L-glutamyl amino acid + an N-terminal L-alpha-aminoacyl-[peptide] [RHEA:23904]
  glutathione + H2O = L-cysteinylglycine + L-glutamate [RHEA:28807]
